Metabolic network bigg_iCN900 of Clostridioides difficile (strain 630) (Peptoclostridium difficile): one group of reactions.

- HCO3 equilibration reaction (HCO3E): hydrogencarbonate + H(+) <=> CO2 + H2O [cytoplasm]. Genes: CD630_22130
- Imidazoleglycerol-phosphate dehydratase (IGPDH): D-erythro-1-(imidazol-4-yl)glycerol 3-phosphate => 3-(imidazol-4-yl)-2-oxopropyl phosphate + H2O [cytoplasm]. Genes: CD630_15500
- Methylglyoxal synthase (MGSA): dihydroxyacetone phosphate => methylglyoxal + phosphate [cytoplasm]. Genes: CD630_11530
- Threonine synthase (THRS): O-phospho-L-homoserine + H2O => L-threonine + phosphate [cytoplasm]. Genes: CD630_21180
- Uroporphyrinogen-III synthase (UPP3S): uroporphyrinogen III + H2O <=> hydroxymethylbilane [cytoplasm]. Genes: +
- MSADC (MSADC): 3-oxopropanoate + H(+) <=> CO2 + acetaldehyde [cytoplasm]
- Prephenate dehydratase (PPNDH): H(+) + prephenate => CO2 + 3-phenylpyruvate + H2O [cytoplasm]. Genes: CD630_18360
- 3-dehydroquinate synthase (DHQS): 7-phospho-2-dehydro-3-deoxy-D-arabino-heptonate => 3-dehydroquinate + phosphate [cytoplasm]. Genes: CD630_18330
- 3-dehydroquinate dehydratase, irreversible (DHQTi): 3-dehydroquinate => 3-dehydroshikimate + H2O [cytoplasm]. Genes: CD630_22170 or CD630_36410 or CD630_20200
- Aconitase (half-reaction A, Citrate hydro-lyase) (ACONTa): cis-aconitate + H2O <=> citrate [cytoplasm]. Genes: CD630_08330
- Aconitase (half-reaction B, Isocitrate hydro-lyase) (ACONTb): cis-aconitate + H2O <=> isocitrate(3-) [cytoplasm]. Genes: CD630_08330
- 2-isopropylmalate hydratase (IPPMIb): 2-Isopropylmaleate + H2O <=> (2S)-2-isopropylmalate [cytoplasm]. Genes: CD630_09900 and CD630_09910
- 3-isopropylmalate dehydratase (IPPMIa): 2-Isopropylmaleate + H2O <=> (2R,3S)-3-isopropylmalate [cytoplasm]. Genes: CD630_09900 and CD630_09910
- Altronate hydrolase (ALTRH): D-altronate => 2-dehydro-3-deoxy-D-gluconate + H2O [cytoplasm]. Genes: CD630_28720_P or CD630_28720 or CD630_30020
- HCITI (HCITI): (2R)-homocitrate <=> (2R,3S)-homoisocitrate [cytoplasm]
- (3R)-3-Hydroxybutanoyl-CoA hydro-lyase (HBCHLR): (2E)-butenoyl-CoA + H2O <=> (3R)-3-hydroxybutanoyl-CoA [cytoplasm]. Genes: CD630_08000 or CD630_10570
- O-succinylbenzoate-CoA synthase (SUCBZS): 2-succinylbenzoate + 2 H(+) + H2O <=> 2-succinyl-6-hydroxycyclohexa-2,4-diene-1-carboxylic acid [cytoplasm]
- N-acetylmuramate 6-phosphate hydrolase (ACM6PH): N-acetyl-beta-D-muramate 6-phosphate + H2O => N-acetyl-beta-D-glucosamine 6-phosphate + (R)-lactate [cytoplasm]. Genes: CD630_30460
- Dihydroxy-acid dehydratase (2,3-dihydroxy-3-methylpentanoate) (DHAD2): (2R,3R)-2,3-dihydroxy-3-methylpentanoate => 3-methyl-2-oxopentanoate + H2O [cytoplasm]. Genes: CD630_20140
- 2 Methylprop 2 enoyl CoA 2 Methylbut 2 enoyl CoA (ECOAH9ir): (2E)-2-methylbut-2-enoyl-CoA + H2O => (2S,3S)-3-hydroxy-2-methylbutanoyl-CoA [cytoplasm]. Genes: CD630_08000
- 6-phosphogluconate dehydratase (EDD): 6-phospho-D-gluconate => 2-dehydro-3-deoxy-6-phospho-D-gluconate + H2O [cytoplasm]. Genes: CD630_20140
- Fumarase (FUM): fumarate + H2O => (S)-malate [cytoplasm]. Genes: CD630_10040 and CD630_10030
- 4-hydroxybutanoyl-CoA dehydratase (4HBCOAH): 4-hydroxybutanoyl-CoA => vinylacetyl-CoA + H2O [cytoplasm]. Genes: CD630_23410
- L-Arogenate hydro-lyase (AROH): CO2 + L-phenylalanine + H2O <=> H(+) + L-arogenate [cytoplasm]. Genes: CD630_18360
- Chorismate synthase (CHORS): 5-O-(1-carboxyvinyl)-3-phosphoshikimate => chorismate + phosphate [cytoplasm]. Genes: CD630_18350
- Enolase (ENO): (2R)-2-phosphoglycerate <=> phosphoenolpyruvate + H2O [cytoplasm]. Genes: CD630_31700

Group: Lyases: carbon-oxygen lyases (EC 4.2)
